(R)-pantothenate biosynthesis in Helicobacter bizzozeronii CIII-1

Class: Cofactor biosynthesis. Proteins placed by automatic annotation (unreviewed entries).

Sub-pathway: (R)-pantoate from 3-methyl-2-oxobutanoate
Step 1 of 2: 3-methyl-2-oxobutanoate hydroxymethyltransferase (EC 2.1.2.11). Genes: panB (HBZC1_06400, F8KS70)
  (6R)-5,10-methylene-5,6,7,8-tetrahydrofolate + 3-methyl-2-oxobutanoate + H2O = 2-dehydropantoate + (6S)-5,6,7,8-tetrahydrofolate [RHEA:11824]

Sub-pathway: beta-alanine from L-aspartate
Step 1 of 1: aspartate 1-decarboxylase (EC 4.1.1.11). Genes: panD (HBZC1_05280, F8KRW6)
  L-aspartate + H(+) = beta-alanine + CO2 [RHEA:19497]

Sub-pathway: (R)-pantothenate from (R)-pantoate and beta-alanine
Step 1 of 1: pantoate--beta-alanine ligase (AMP-forming) (EC 6.3.2.1). Genes: panC (HBZC1_07240, F8KSE1)
  (R)-pantoate + beta-alanine + ATP = (R)-pantothenate + AMP + diphosphate + H(+) [RHEA:10912]
